Fatty acid biosynthesis - Pectobacterium aquaticum
KEGG pathway paqu00061
Organism: Pectobacterium aquaticum (Prokaryotes > Bacteria > Enterobacteria > Pectobacterium)
The steps and any description are KEGG's general ones. This genome's genes are matched to them by orthology.
Class: Metabolism > Lipid metabolism

[Fatty acid biosynthesis, elongation (module M00083, complete in this genome)]
1) Acetyl-[acyl-carrier protein] + Malonyl-[acyl-carrier protein] => Acetoacetyl-[acp]. Acetyl-[acyl-carrier protein] + Malonyl-[acyl-carrier protein] <=> Acetoacetyl-[acp] + CO2 + Acyl-carrier protein (R04355, EC 2.3.1.179, 2.3.1.41). Catalysed by 3-oxoacyl-[acyl-carrier-protein] synthase I: fabB (DMB82_0007275); 3-oxoacyl-[acyl-carrier-protein] synthase II: fabF (DMB82_0012080).
2) Acetoacetyl-[acp] <=> (3R)-3-Hydroxybutanoyl-[acyl-carrier protein]. (3R)-3-Hydroxybutanoyl-[acyl-carrier protein] + NADP+ <=> Acetoacetyl-[acp] + NADPH + H+ (R04533, EC 1.1.1.100). Catalysed by 3-oxoacyl-[acyl-carrier protein] reductase: fabG (DMB82_0012090).
3) (3R)-3-Hydroxybutanoyl-[acyl-carrier protein] <=> But-2-enoyl-[acyl-carrier protein]. (3R)-3-Hydroxybutanoyl-[acyl-carrier protein] <=> But-2-enoyl-[acyl-carrier protein] + H2O (R04428, EC 4.2.1.59). Catalysed by 3-hydroxyacyl-[acyl-carrier protein] dehydratase / trans-2-decenoyl-[acyl-carrier protein] isomerase: fabA (DMB82_0008285); 3-hydroxyacyl-[acyl-carrier-protein] dehydratase: fabZ (DMB82_0015685).
4) But-2-enoyl-[acyl-carrier protein] <=> Butyryl-[acp]. Butyryl-[acp] + NAD+ <=> But-2-enoyl-[acyl-carrier protein] + NADH + H+ (R04429, EC 1.3.1.9). Catalysed by enoyl-[acyl-carrier protein] reductase I: fabI (DMB82_0009850). Alternatively: Butyryl-[acp] + NADP+ <=> But-2-enoyl-[acyl-carrier protein] + NADPH + H+ (R04430, EC 1.3.1.10). Catalysed by enoyl-[acyl-carrier protein] reductase I: fabI.
5) Butyryl-[acp] + Malonyl-[acyl-carrier protein] => 3-Oxohexanoyl-[acp]. Butyryl-[acp] + Malonyl-[acyl-carrier protein] <=> 3-Oxohexanoyl-[acp] + CO2 + Acyl-carrier protein (R04952, EC 2.3.1.179, 2.3.1.41). Catalysed by 3-oxoacyl-[acyl-carrier-protein] synthase I: fabB; 3-oxoacyl-[acyl-carrier-protein] synthase II: fabF.
6) 3-Oxohexanoyl-[acp] <=> (3R)-3-Hydroxyhexanoyl-[acyl-carrier protein]. (3R)-3-Hydroxyhexanoyl-[acyl-carrier protein] + NADP+ <=> 3-Oxohexanoyl-[acp] + NADPH + H+ (R04953, EC 1.1.1.100). Catalysed by 3-oxoacyl-[acyl-carrier protein] reductase: fabG.
7) (3R)-3-Hydroxyhexanoyl-[acyl-carrier protein] <=> trans-Hex-2-enoyl-[acp]. (3R)-3-Hydroxyhexanoyl-[acyl-carrier protein] <=> trans-Hex-2-enoyl-[acp] + H2O (R04954, EC 4.2.1.59). Catalysed by 3-hydroxyacyl-[acyl-carrier protein] dehydratase / trans-2-decenoyl-[acyl-carrier protein] isomerase: fabA; 3-hydroxyacyl-[acyl-carrier-protein] dehydratase: fabZ.
8) trans-Hex-2-enoyl-[acp] <=> Hexanoyl-[acp]. Hexanoyl-[acp] + NAD+ <=> trans-Hex-2-enoyl-[acp] + NADH + H+ (R04955, EC 1.3.1.9). Catalysed by enoyl-[acyl-carrier protein] reductase I: fabI. Alternatively: Hexanoyl-[acp] + NADP+ <=> trans-Hex-2-enoyl-[acp] + NADPH + H+ (R04956, EC 1.3.1.10). Catalysed by enoyl-[acyl-carrier protein] reductase I: fabI.
9) Hexanoyl-[acp] + Malonyl-[acyl-carrier protein] => 3-Oxooctanoyl-[acp]. Hexanoyl-[acp] + Malonyl-[acyl-carrier protein] <=> 3-Oxooctanoyl-[acp] + CO2 + Acyl-carrier protein (R04957, EC 2.3.1.179, 2.3.1.41). Catalysed by 3-oxoacyl-[acyl-carrier-protein] synthase I: fabB; 3-oxoacyl-[acyl-carrier-protein] synthase II: fabF.
10) 3-Oxooctanoyl-[acp] <=> (3R)-3-Hydroxyoctanoyl-[acyl-carrier protein]. (3R)-3-Hydroxyoctanoyl-[acyl-carrier protein] + NADP+ <=> 3-Oxooctanoyl-[acp] + NADPH + H+ (R04536, EC 1.1.1.100). Catalysed by 3-oxoacyl-[acyl-carrier protein] reductase: fabG.
11) (3R)-3-Hydroxyoctanoyl-[acyl-carrier protein] <=> trans-Oct-2-enoyl-[acp]. (3R)-3-Hydroxyoctanoyl-[acyl-carrier protein] <=> trans-Oct-2-enoyl-[acp] + H2O (R04537, EC 4.2.1.59). Catalysed by 3-hydroxyacyl-[acyl-carrier protein] dehydratase / trans-2-decenoyl-[acyl-carrier protein] isomerase: fabA; 3-hydroxyacyl-[acyl-carrier-protein] dehydratase: fabZ.
12) trans-Oct-2-enoyl-[acp] <=> Octanoyl-[acp]. Octanoyl-[acp] + NAD+ <=> trans-Oct-2-enoyl-[acp] + NADH + H+ (R04958, EC 1.3.1.9). Catalysed by enoyl-[acyl-carrier protein] reductase I: fabI. Alternatively: Octanoyl-[acp] + NADP+ <=> trans-Oct-2-enoyl-[acp] + NADPH + H+ (R04959, EC 1.3.1.10). Catalysed by enoyl-[acyl-carrier protein] reductase I: fabI.
13) Octanoyl-[acp] + Malonyl-[acyl-carrier protein] => 3-Oxodecanoyl-[acp]. Octanoyl-[acp] + Malonyl-[acyl-carrier protein] <=> 3-Oxodecanoyl-[acp] + CO2 + Acyl-carrier protein (R04960, EC 2.3.1.179, 2.3.1.41). Catalysed by 3-oxoacyl-[acyl-carrier-protein] synthase I: fabB; 3-oxoacyl-[acyl-carrier-protein] synthase II: fabF.
14) 3-Oxodecanoyl-[acp] <=> (3R)-3-Hydroxydecanoyl-[acyl-carrier protein]. (3R)-3-Hydroxydecanoyl-[acyl-carrier protein] + NADP+ <=> 3-Oxodecanoyl-[acp] + NADPH (R04534, EC 1.1.1.100). Catalysed by 3-oxoacyl-[acyl-carrier protein] reductase: fabG.
15) (3R)-3-Hydroxydecanoyl-[acyl-carrier protein] <=> trans-Dec-2-enoyl-[acp]. (3R)-3-Hydroxydecanoyl-[acyl-carrier protein] <=> trans-Dec-2-enoyl-[acp] + H2O (R04535, EC 4.2.1.59). Catalysed by 3-hydroxyacyl-[acyl-carrier protein] dehydratase / trans-2-decenoyl-[acyl-carrier protein] isomerase: fabA; 3-hydroxyacyl-[acyl-carrier-protein] dehydratase: fabZ.
16) trans-Dec-2-enoyl-[acp] <=> Decanoyl-[acp]. Decanoyl-[acp] + NAD+ <=> trans-Dec-2-enoyl-[acp] + NADH + H+ (R04961, EC 1.3.1.9). Catalysed by enoyl-[acyl-carrier protein] reductase I: fabI. Alternatively: Decanoyl-[acp] + NADP+ <=> trans-Dec-2-enoyl-[acp] + NADPH + H+ (R04962, EC 1.3.1.10). Catalysed by enoyl-[acyl-carrier protein] reductase I: fabI.
17) Decanoyl-[acp] + Malonyl-[acyl-carrier protein] => 3-Oxododecanoyl-[acp]. Decanoyl-[acp] + Malonyl-[acyl-carrier protein] <=> 3-Oxododecanoyl-[acp] + CO2 + Acyl-carrier protein (R04963, EC 2.3.1.179, 2.3.1.41). Catalysed by 3-oxoacyl-[acyl-carrier-protein] synthase I: fabB; 3-oxoacyl-[acyl-carrier-protein] synthase II: fabF.
18) 3-Oxododecanoyl-[acp] <=> (3R)-3-Hydroxydodecanoyl-[acyl-carrier protein]. (3R)-3-Hydroxydodecanoyl-[acyl-carrier protein] + NADP+ <=> 3-Oxododecanoyl-[acp] + NADPH + H+ (R04964, EC 1.1.1.100). Catalysed by 3-oxoacyl-[acyl-carrier protein] reductase: fabG.
19) (3R)-3-Hydroxydodecanoyl-[acyl-carrier protein] <=> trans-Dodec-2-enoyl-[acp]. (3R)-3-Hydroxydodecanoyl-[acyl-carrier protein] <=> trans-Dodec-2-enoyl-[acp] + H2O (R04965, EC 4.2.1.59). Catalysed by 3-hydroxyacyl-[acyl-carrier protein] dehydratase / trans-2-decenoyl-[acyl-carrier protein] isomerase: fabA; 3-hydroxyacyl-[acyl-carrier-protein] dehydratase: fabZ.
20) trans-Dodec-2-enoyl-[acp] <=> Dodecanoyl-[acyl-carrier protein]. Dodecanoyl-[acyl-carrier protein] + NAD+ <=> trans-Dodec-2-enoyl-[acp] + NADH + H+ (R04724, EC 1.3.1.9). Catalysed by enoyl-[acyl-carrier protein] reductase I: fabI. Alternatively: Dodecanoyl-[acyl-carrier protein] + NADP+ <=> trans-Dodec-2-enoyl-[acp] + NADPH + H+ (R04725, EC 1.3.1.10). Catalysed by enoyl-[acyl-carrier protein] reductase I: fabI.
21) Dodecanoyl-[acyl-carrier protein] + Malonyl-[acyl-carrier protein] => 3-Oxotetradecanoyl-[acp]. Dodecanoyl-[acyl-carrier protein] + Malonyl-[acyl-carrier protein] <=> 3-Oxotetradecanoyl-[acp] + CO2 + Acyl-carrier protein (R04726, EC 2.3.1.179, 2.3.1.41). Catalysed by 3-oxoacyl-[acyl-carrier-protein] synthase I: fabB; 3-oxoacyl-[acyl-carrier-protein] synthase II: fabF.
22) 3-Oxotetradecanoyl-[acp] <=> (3R)-3-Hydroxytetradecanoyl-[acyl-carrier protein]. (3R)-3-Hydroxytetradecanoyl-[acyl-carrier protein] + NADP+ <=> 3-Oxotetradecanoyl-[acp] + NADPH + H+ (R04566, EC 1.1.1.100). Catalysed by 3-oxoacyl-[acyl-carrier protein] reductase: fabG.
23) (3R)-3-Hydroxytetradecanoyl-[acyl-carrier protein] <=> trans-Tetradec-2-enoyl-[acp]. (3R)-3-Hydroxytetradecanoyl-[acyl-carrier protein] <=> trans-Tetradec-2-enoyl-[acp] + H2O (R04568, EC 4.2.1.59). Catalysed by 3-hydroxyacyl-[acyl-carrier protein] dehydratase / trans-2-decenoyl-[acyl-carrier protein] isomerase: fabA; 3-hydroxyacyl-[acyl-carrier-protein] dehydratase: fabZ.
24) trans-Tetradec-2-enoyl-[acp] <=> Tetradecanoyl-[acp]. Tetradecanoyl-[acp] + NAD+ <=> trans-Tetradec-2-enoyl-[acp] + NADH + H+ (R04966, EC 1.3.1.9). Catalysed by enoyl-[acyl-carrier protein] reductase I: fabI. Alternatively: Tetradecanoyl-[acp] + NADP+ <=> trans-Tetradec-2-enoyl-[acp] + NADPH + H+ (R04967, EC 1.3.1.10). Catalysed by enoyl-[acyl-carrier protein] reductase I: fabI.
25) Tetradecanoyl-[acp] + Malonyl-[acyl-carrier protein] => 3-Oxohexadecanoyl-[acp]. Tetradecanoyl-[acp] + Malonyl-[acyl-carrier protein] <=> 3-Oxohexadecanoyl-[acp] + CO2 + Acyl-carrier protein (R04968, EC 2.3.1.179, 2.3.1.41). Catalysed by 3-oxoacyl-[acyl-carrier-protein] synthase I: fabB; 3-oxoacyl-[acyl-carrier-protein] synthase II: fabF.
26) 3-Oxohexadecanoyl-[acp] <=> (3R)-3-Hydroxypalmitoyl-[acyl-carrier protein]. (3R)-3-Hydroxypalmitoyl-[acyl-carrier protein] + NADP+ <=> 3-Oxohexadecanoyl-[acp] + NADPH + H+ (R04543, EC 1.1.1.100). Catalysed by 3-oxoacyl-[acyl-carrier protein] reductase: fabG.
27) (3R)-3-Hydroxypalmitoyl-[acyl-carrier protein] <=> trans-Hexadec-2-enoyl-[acp]. (3R)-3-Hydroxypalmitoyl-[acyl-carrier protein] <=> trans-Hexadec-2-enoyl-[acp] + H2O (R04544, EC 4.2.1.59). Catalysed by 3-hydroxyacyl-[acyl-carrier protein] dehydratase / trans-2-decenoyl-[acyl-carrier protein] isomerase: fabA; 3-hydroxyacyl-[acyl-carrier-protein] dehydratase: fabZ.
28) trans-Hexadec-2-enoyl-[acp] <=> Hexadecanoyl-[acp]. Hexadecanoyl-[acp] + NAD+ <=> trans-Hexadec-2-enoyl-[acp] + NADH + H+ (R04969, EC 1.3.1.9). Catalysed by enoyl-[acyl-carrier protein] reductase I: fabI. Alternatively: Hexadecanoyl-[acp] + NADP+ <=> trans-Hexadec-2-enoyl-[acp] + NADPH + H+ (R04970, EC 1.3.1.10). Catalysed by enoyl-[acyl-carrier protein] reductase I: fabI.

[Fatty acid biosynthesis, initiation (module M00082, complete in this genome)]
1) Acetyl-CoA <=> Malonyl-CoA. ATP + Acetyl-CoA + HCO3- <=> ADP + Orthophosphate + Malonyl-CoA (R00742, EC 6.4.1.2). Catalysed by acetyl-CoA carboxylase, biotin carboxylase subunit: accC (DMB82_0001235); acetyl-CoA carboxylase carboxyl transferase subunit alpha: accA (DMB82_0015660); acetyl-CoA carboxylase carboxyl transferase subunit beta: accD (DMB82_0007305); acetyl-CoA carboxylase biotin carboxyl carrier protein: accB (DMB82_0001240).
2) Malonyl-CoA => Malonyl-[acyl-carrier protein]. Malonyl-CoA + Acyl-carrier protein <=> CoA + Malonyl-[acyl-carrier protein] (R01626, EC 2.3.1.39). Catalysed by [acyl-carrier-protein] S-malonyltransferase: fabD (DMB82_0012095).
3) From the substrate of step 1: Acetyl-CoA => Acetyl-[acyl-carrier protein]. Reaction R01624. No gene is listed for this step.
4) Acetyl-[acyl-carrier protein] + Malonyl-[acyl-carrier protein] => Acetoacetyl-[acp]. Reaction R04355 (fabB, fabF), as in step 1 of module M00083.
* Alternative to steps 3-4: Acetyl-CoA + Malonyl-[acyl-carrier protein] => Acetoacetyl-[acp]. Acetyl-CoA + Malonyl-[acyl-carrier protein] <=> Acetoacetyl-[acp] + CoA + CO2 (R10707, EC 2.3.1.180). Catalysed by 3-oxoacyl-[acyl-carrier-protein] synthase III: DMB82_0012100.

[Further reactions]
* Hexadecanoic acid => Palmitoyl-CoA. ATP + Hexadecanoic acid + CoA <=> AMP + Palmitoyl-CoA + Diphosphate (R01280, EC 6.2.1.3). Catalysed by long-chain-fatty-acid---CoA ligase: fadD (DMB82_0011330), DMB82_0017235.
* Acyl-[acyl-carrier protein] + Malonyl-[acyl-carrier protein] => 3-Oxoacyl-[acyl-carrier protein]. Acyl-[acyl-carrier protein] + Malonyl-[acyl-carrier protein] <=> 3-Oxoacyl-[acyl-carrier protein] + CO2 + Acyl-carrier protein (R02768, EC 2.3.1.179, 2.3.1.41). Catalysed by 3-oxoacyl-[acyl-carrier-protein] synthase I: fabB; 3-oxoacyl-[acyl-carrier-protein] synthase II: fabF.
* 3-Oxoacyl-[acyl-carrier protein] <=> (3R)-3-Hydroxyacyl-[acyl-carrier protein]. (3R)-3-Hydroxyacyl-[acyl-carrier protein] + NADP+ <=> 3-Oxoacyl-[acyl-carrier protein] + NADPH + H+ (R02767, EC 1.1.1.100). Catalysed by 3-oxoacyl-[acyl-carrier protein] reductase: fabG.
* (3R)-3-Hydroxyacyl-[acyl-carrier protein] <=> trans-2,3-Dehydroacyl-[acyl-carrier protein]. (3R)-3-Hydroxyacyl-[acyl-carrier protein] <=> trans-2,3-Dehydroacyl-[acyl-carrier protein] + H2O (R10208, EC 4.2.1.59). Catalysed by 3-hydroxyacyl-[acyl-carrier protein] dehydratase / trans-2-decenoyl-[acyl-carrier protein] isomerase: fabA; 3-hydroxyacyl-[acyl-carrier-protein] dehydratase: fabZ.
* trans-2,3-Dehydroacyl-[acyl-carrier protein] <=> Acyl-[acyl-carrier protein]. Acyl-[acyl-carrier protein] + NAD+ <=> trans-2,3-Dehydroacyl-[acyl-carrier protein] + NADH + H+ (R01403, EC 1.3.1.9). Catalysed by enoyl-[acyl-carrier protein] reductase I: fabI.
* trans-2,3-Dehydroacyl-[acyl-carrier protein] <=> Acyl-[acyl-carrier protein]. Acyl-[acyl-carrier protein] + NADP+ <=> trans-2,3-Dehydroacyl-[acyl-carrier protein] + NADPH + H+ (R01404, EC 1.3.1.10). Catalysed by enoyl-[acyl-carrier protein] reductase I: fabI.
* Hexadecanoyl-[acp] + Malonyl-[acyl-carrier protein] => 3-Oxostearoyl-[acp]. Hexadecanoyl-[acp] + Malonyl-[acyl-carrier protein] <=> 3-Oxostearoyl-[acp] + Acyl-carrier protein + CO2 (R07762, EC 2.3.1.179, 2.3.1.41). Catalysed by 3-oxoacyl-[acyl-carrier-protein] synthase I: fabB; 3-oxoacyl-[acyl-carrier-protein] synthase II: fabF.
* 3-Oxostearoyl-[acp] <=> (3R)-3-Hydroxyoctadecanoyl-[acyl-carrier protein]. 3-Oxostearoyl-[acp] + NADPH + H+ <=> (3R)-3-Hydroxyoctadecanoyl-[acyl-carrier protein] + NADP+ (R07763, EC 1.1.1.100). Catalysed by 3-oxoacyl-[acyl-carrier protein] reductase: fabG.
* (3R)-3-Hydroxyoctadecanoyl-[acyl-carrier protein] <=> (2E)-Octadecenoyl-[acp]. (3R)-3-Hydroxyoctadecanoyl-[acyl-carrier protein] <=> (2E)-Octadecenoyl-[acp] + H2O (R07764, EC 2.3.1.-, 4.2.1.-). Catalysed by 3-hydroxyacyl-[acyl-carrier-protein] dehydratase: fabZ.
* (2E)-Octadecenoyl-[acp] <=> Octadecanoyl-[acyl-carrier protein]. (2E)-Octadecenoyl-[acp] + NADH + H+ <=> Octadecanoyl-[acyl-carrier protein] + NAD+ (R07765, EC 1.3.1.9). Catalysed by enoyl-[acyl-carrier protein] reductase I: fabI.
* trans-Dec-2-enoyl-[acp] <=> cis-Dec-3-enoyl-[acp] (R07639, EC 5.3.3.14). Catalysed by 3-hydroxyacyl-[acyl-carrier protein] dehydratase / trans-2-decenoyl-[acyl-carrier protein] isomerase: fabA.
* Long-chain fatty acid => Long-chain acyl-CoA. ATP + Long-chain fatty acid + CoA <=> AMP + Diphosphate + Long-chain acyl-CoA (R00390, EC 6.2.1.3). Catalysed by long-chain-fatty-acid---CoA ligase: fadD, DMB82_0017235.

[Other genes on the map]
* DMB82_0002040: acyl carrier protein [K02078]
* acpP (DMB82_0012085): acyl carrier protein [K02078]

[Modules complete in this genome]
* beta-Oxidation, acyl-CoA synthesis (M00086)
* Fatty acid biosynthesis, initiation (M00082)
* Fatty acid biosynthesis, elongation (M00083)
